L-arginine biosynthesis in Cellulomonas fimi ATCC 484

Class: Amino-acid biosynthesis. Proteins placed by automatic annotation (unreviewed entries).

Sub-pathway: N(2)-acetyl-L-ornithine from L-glutamate
Step 1 of 4: amino-acid N-acetyltransferase (EC 2.3.1.1); glutamate N-acetyltransferase (EC 2.3.1.35). Genes: argJ (Celf_1662, F4H7W0)
  L-glutamate + acetyl-CoA = N-acetyl-L-glutamate + CoA + H(+) [RHEA:24292]
  N(2)-acetyl-L-ornithine + L-glutamate = N-acetyl-L-glutamate + L-ornithine [RHEA:15349]
Step 2 of 4: acetylglutamate kinase (EC 2.7.2.8). Genes: argB (Celf_1663, F4H7W1)
  N-acetyl-L-glutamate + ATP = N-acetyl-L-glutamyl 5-phosphate + ADP [RHEA:14629]
Step 3 of 4: N-acetyl-gamma-glutamyl-phosphate reductase (EC 1.2.1.38). Genes: argC (Celf_1661, F4H7V9)
  N-acetyl-L-glutamate 5-semialdehyde + phosphate + NADP(+) = N-acetyl-L-glutamyl 5-phosphate + NADPH + H(+) [RHEA:21588]
Step 4 of 4: acetylornithine transaminase (EC 2.6.1.11). Genes: argD (Celf_1664, F4H7W2)
  N(2)-acetyl-L-ornithine + 2-oxoglutarate = N-acetyl-L-glutamate 5-semialdehyde + L-glutamate [RHEA:18049]

Sub-pathway: carbamoyl phosphate from bicarbonate
Step 1 of 1: carbamoyl-phosphate synthase (glutamine-hydrolyzing) (EC 6.3.5.5). Genes: carA (Celf_1978, F4H061)
  hydrogencarbonate + L-glutamine + 2 ATP + H2O = carbamoyl phosphate + L-glutamate + 2 ADP + phosphate + 2 H(+) [RHEA:18633]
  L-glutamine + H2O = L-glutamate + NH4(+) [RHEA:15889]
Step 1 of 1: carbamoyl-phosphate synthase (glutamine-hydrolyzing) (EC 6.3.5.5); carbamoyl-phosphate synthase (ammonia) (EC 6.3.4.16). Genes: carB (Celf_1977, F4H060)
  hydrogencarbonate + L-glutamine + 2 ATP + H2O = carbamoyl phosphate + L-glutamate + 2 ADP + phosphate + 2 H(+) [RHEA:18633]
  hydrogencarbonate + NH4(+) + 2 ATP = carbamoyl phosphate + 2 ADP + phosphate + 2 H(+) [RHEA:18029]

Sub-pathway: L-arginine from L-ornithine and carbamoyl phosphate
Step 2 of 3: argininosuccinate synthase (EC 6.3.4.5). Genes: argG (Celf_1667, F4H7W5)
  L-citrulline + L-aspartate + ATP = 2-(N(omega)-L-arginino)succinate + AMP + diphosphate + H(+) [RHEA:10932]
Step 3 of 3: argininosuccinate lyase (EC 4.3.2.1). Genes: argH (Celf_1668, F4H7W6)
  2-(N(omega)-L-arginino)succinate = fumarate + L-arginine [RHEA:24020]

Not placed at a step:
Other members. Genes: argR (Celf_1666, F4H7W4)
